One subsystem of Gut microbiome atlas model msp_1700, a genome-scale metabolic model of unclassified Erysipelatoclostridium (metagenomic species pangenome msp_1700): 4 reactions.
The model file names no subsystems; reactions are grouped by the subsystem or pathway that their identifiers have in BiGG, VMH, KEGG or MetaCyc, so a group may be only a fragment of its pathway.

1. pyrimidine phosphatase, EC 3.1.3.-
   H2O + 5-Amino-6--5-phosphoribitylaminouracil => Phosphate + H+ + 4--1-D-Ribitylamino-5-aminouracil  (cytosol)

2. ATP:FMN adenylyltransferase, EC 2.7.7.2
   ATP + FMN => PPi + FAD  (cytosol)

3. Riboflavin-5-phosphate phosphohydrolase (acid optimum), EC 3.1.3.2
   H2O + FMN => Phosphate + H+ + Riboflavin  (cytosol)

4. ATP:riboflavin 5'-phosphotransferase, EC 2.7.1.26
   ATP + Riboflavin => ADP + FMN  (cytosol)

Subsystem: Riboflavin metabolism